A KEGG organism pathway
Organism: Luteimonas sp. JM171 (Prokaryotes > Bacteria > other Gammaproteobacteria > Luteimonas)
The steps and any description are KEGG's general ones. This genome's genes are matched to them by orthology.
Only part of this genome's gene assignments is listed here.

## Reactions
  D-Tagatose 6-phosphate <=> D-Tagatose 1,6-bisphosphate. D-Tagatose 6-phosphate + ATP <=> D-Tagatose 1,6-bisphosphate + ADP (R03236, EC 2.7.1.11). Catalysed by ATP-dependent phosphofructokinase / diphosphate-dependent phosphofructokinase: BGP89_07230.

This pathway is Galactose metabolism - Luteimonas sp. JM171.
KEGG pathway luj00052
Class: Metabolism > Carbohydrate metabolism
